Organism: Echeneis naucrates. Proteins placed by automatic annotation (unreviewed entries).

Member: purine-nucleoside phosphorylase (EC 2.4.2.1). Genes: LOC115057240 (A0A665UV52), pnp4a (A0A665XD35)
  guanosine + phosphate = alpha-D-ribose 1-phosphate + guanine [RHEA:13233]
  inosine + phosphate = alpha-D-ribose 1-phosphate + hypoxanthine [RHEA:27646]
  2'-deoxyinosine + phosphate = 2-deoxy-alpha-D-ribose 1-phosphate + hypoxanthine [RHEA:27750]
  2'-deoxyguanosine + phosphate = 2-deoxy-alpha-D-ribose 1-phosphate + guanine [RHEA:27738]
Member: purine-nucleoside phosphorylase (EC 2.4.2.1). Genes: mtap (A0A665XFA2)
  a purine D-ribonucleoside + phosphate = a purine nucleobase + alpha-D-ribose 1-phosphate [RHEA:19805]
Member: purine-nucleoside phosphorylase (EC 2.4.2.1). Genes: pnp6 (A0A665UPZ3)
  inosine + phosphate = alpha-D-ribose 1-phosphate + hypoxanthine [RHEA:27646]
  guanosine + phosphate = alpha-D-ribose 1-phosphate + guanine [RHEA:13233]
  2'-deoxyguanosine + phosphate = 2-deoxy-alpha-D-ribose 1-phosphate + guanine [RHEA:27738]
  2'-deoxyinosine + phosphate = 2-deoxy-alpha-D-ribose 1-phosphate + hypoxanthine [RHEA:27750]
Member: purine-nucleoside phosphorylase (EC 2.4.2.1). Genes: pnp4b (A0A665T4T1), pnp5a (A0A665WVS1), pnp4a (A0A665XCP8)
  inosine + phosphate = alpha-D-ribose 1-phosphate + hypoxanthine [RHEA:27646]
  guanosine + phosphate = alpha-D-ribose 1-phosphate + guanine [RHEA:13233]
  2'-deoxyinosine + phosphate = 2-deoxy-alpha-D-ribose 1-phosphate + hypoxanthine [RHEA:27750]
  2'-deoxyguanosine + phosphate = 2-deoxy-alpha-D-ribose 1-phosphate + guanine [RHEA:27738]

Pathway: purine nucleoside salvage (purine metabolism) in Echeneis naucrates.
